Pathway: Biosynthesis of various other secondary metabolites - Paenibacillus terrae
KEGG pathway pta00997
Organism: Paenibacillus terrae (Prokaryotes > Bacteria > Bacilli > Paenibacillus)
Projected from a reference pathway through KEGG orthologs, so not all of it need apply to this organism.
Class: Metabolism > Biosynthesis of other secondary metabolites

## Reactions
- L-2,3-Diaminopropanoate => 2-[(L-Alanin-3-ylcarbamoyl)methyl]-2-hydroxybutanedioate. ATP + L-2,3-Diaminopropanoate + Citrate <=> AMP + Diphosphate + 2-[(L-Alanin-3-ylcarbamoyl)methyl]-2-hydroxybutanedioate (R12308, EC 6.3.2.54). Catalysed by L-2,3-diaminopropanoate---citrate ligase: HPL003_19610.
- 2-[(L-Alanin-3-ylcarbamoyl)methyl]-2-hydroxybutanedioate => 2-[(2-Aminoethylcarbamoyl)methyl]-2-hydroxybutanedioate. 2-[(L-Alanin-3-ylcarbamoyl)methyl]-2-hydroxybutanedioate <=> 2-[(2-Aminoethylcarbamoyl)methyl]-2-hydroxybutanedioate + CO2 (R12309, EC 4.1.1.117). Catalysed by 2-[(L-alanin-3-ylcarbamoyl)methyl]-2-hydroxybutanedioate decarboxylase: HPL003_19625.
- 2-[(2-Aminoethylcarbamoyl)methyl]-2-hydroxybutanedioate => 2-[(L-Alanin-3-ylcarbamoyl)methyl]-3-(2-aminoethylcarbamoyl)-2-hydroxypropanoate. ATP + 2-[(2-Aminoethylcarbamoyl)methyl]-2-hydroxybutanedioate + L-2,3-Diaminopropanoate <=> AMP + Diphosphate + 2-[(L-Alanin-3-ylcarbamoyl)methyl]-3-(2-aminoethylcarbamoyl)-2-hydroxypropanoate (R12311, EC 6.3.2.55). Catalysed by 2-[(L-alanin-3-ylcarbamoyl)methyl]-3-(2-aminoethylcarbamoyl)-2-hydroxypropanoate/diaminobutyryl-citryl-ethanolamine synthase: HPL003_19615.
- 2-[(L-Alanin-3-ylcarbamoyl)methyl]-3-(2-aminoethylcarbamoyl)-2-hydroxypropanoate => Staphyloferrin B. ATP + 2-[(L-Alanin-3-ylcarbamoyl)methyl]-3-(2-aminoethylcarbamoyl)-2-hydroxypropanoate + 2-Oxoglutarate <=> AMP + Diphosphate + Staphyloferrin B (R12312, EC 6.3.2.56). Catalysed by staphyloferrin B/achromobactin synthase: HPL003_19630.
